Organism: Arabidopsis thaliana
Source: MapMan bin assignment (MapMan store resource 532)

Genes assigned to this bin (4):
AT4G08990, DMT2, MEE57, MET1

MapMan bin: Chromatin organisation > DNA methylation > RNA-independent DNA methylation > DNA methyltransferase (MET)
Identifier: 12.5.2.2
Parent bin: Chromatin organisation > DNA methylation > RNA-independent DNA methylation
